# Protein biosynthesis > ribosome biogenesis > large ribosomal subunit (LSU) > LSU processome > pre-60S ribosomal subunit nuclear assembly > ARPF2-ARRS1 assembly complex > component ARPF2

Organism: Cardamine hirsuta
Source: MapMan bin assignment (PLAZA 5.0)

Genes assigned to this bin (1):
- CARHR099550

Identifier: 17.1.2.2.1.11.1
Parent bin: Protein biosynthesis > ribosome biogenesis > large ribosomal subunit (LSU) > LSU processome > pre-60S ribosomal subunit nuclear assembly > ARPF2-ARRS1 assembly complex
